Glutathione metabolism in Collinsella sp. UBA1690 (metagenomic species pangenome msp_1377)
Subsystem of Gut microbiome atlas model msp_1377, a genome-scale metabolic model of Collinsella sp. UBA1690 (metagenomic species pangenome msp_1377). It holds 3 reactions.
The model file names no subsystems; reactions are grouped by the subsystem or pathway that their identifiers have in BiGG, VMH, KEGG or MetaCyc, so a group may be only a fragment of its pathway.

- H2O + GSH <=> L-Glutamate + Cys-Gly in the cytosol. glutathione hydralase (periplasmic) (EC 2.3.2.2, 3.4.11.4), no gene assigned.
- H2O + Cys-Gly <=> Glycine + L-Cysteine in the cytosol. membrane alanyl aminopeptidase (EC 3.4.11.2, 3.4.11.1, 3.4.11.23, 3.4.13.3), no gene assigned.
- S-Adenosylmethioninamine + Cadaverine => H+ + 5-Methylthioadenosine + Aminopropylcadaverine in the cytosol. S-adenosylmethioninamine:cadaverine 3-aminopropyltransferase (EC 2.5.1.16), no gene assigned.